Gut microbiome atlas model msp_1208: Glutathione metabolism
Organism: unclassified Lactobacillus (metagenomic species pangenome msp_1208)
5 reactions.
The model file names no subsystems; reactions are grouped by the subsystem or pathway that their identifiers have in BiGG, VMH, KEGG or MetaCyc, so a group may be only a fragment of its pathway.

1. glutathione hydralase (periplasmic), EC 2.3.2.2, 3.4.11.4
   H2O + GSH <-> L-Glutamate + Cys-Gly  (cytosol)

2. L-Glutamate:L-cysteine gamma-ligase (ADP-forming), EC 6.3.2.2
   ATP + L-Glutamate + L-Cysteine -> ADP + Phosphate + H+ + gamma-Glutamylcysteine  (cytosol)

3. membrane alanyl aminopeptidase, EC 3.4.11.2, 3.4.11.1, 3.4.11.23, 3.4.13.3
   H2O + Cys-Gly <-> Glycine + L-Cysteine  (cytosol)

4. 2'-deoxyribonucleoside-diphosphate:tryparedoxin-disulfide, EC 1.17.4.1
   H2O + 2'-Deoxyribonucleoside diphosphate + Tryparedoxin disulfide -> 2 H+ + Ribonucleoside diphosphate + Tryparedoxin  (cytosol)

5. 2'-deoxyribonucleoside-diphosphate:trypanothione-disulfide, EC 1.17.4.1
   TSH + Ribonucleoside diphosphate -> H2O + TSST + 2'-Deoxyribonucleoside diphosphate  (cytosol)